One subsystem of EMBL GEMs Robbsia andropogonis ICMP2807, a genome-scale metabolic model of Robbsia andropogonis ICMP2807: 4 reactions and 2 genes.
The model file names no subsystems; reactions are grouped by the subsystem or pathway that their identifiers have in BiGG, VMH, KEGG or MetaCyc, so a group may be only a fragment of its pathway.

1. Deoxyadenosine kinase, EC 2.7.1.76
   ATP + Deoxyadenosine => ADP + DAMP + H+  (cytosol)
   Genes: WP_096349177.1

2. Deoxyguanosine kinase, EC 2.7.1.113, 2.7.1.145, 2.7.1.74
   ATP + Deoxyguanosine => ADP + DGMP + H+  (cytosol)

3. Gnnuc, EC 3.2.2.8
   Guanosine + H2O => Guanine + D-Ribose  (cytosol)
   Genes: WP_046153296.1

4. Nucleoside diphosphate kinase  ATPIDP, EC 2.7.4.6
   ATP + IDP => ADP + ITP  (cytosol)

Genes: WP_096349177.1, WP_046153296.1

Subsystem: Purine metabolism